Pathway: Nucleotide excision repair - Hyaena hyaena (striped hyena)
KEGG pathway hhv03420
Organism: Hyaena hyaena (striped hyena) (Eukaryotes > Animals > Mammals > Carnivora)
Derived from the reference map by orthology, which does not show that the pathway is active here.
Class: Genetic Information Processing > Replication and repair

Nucleotide excision repair (NER) is a mechanism to recognize and repair bulky DNA damage caused by compounds, environmental carcinogens, and exposure to UV-light. In humans hereditary defects in the NER pathway are linked to at least three diseases: xeroderma pigmentosum (XP), Cockayne syndrome (CS), and trichothiodystrophy (TTD). The repair of damaged DNA involves at least 30 polypeptides within two different sub-pathways of NER known as transcription-coupled repair (TCR-NER) and global genome repair (GGR-NER). TCR refers to the expedited repair of lesions located in the actively transcribed strand of genes by RNA polymerase II (RNAP II). In GGR-NER the first step of damage recognition involves XPC-hHR23B complex together with XPE complex (in prokaryotes, uvrAB complex). The following steps of GGR-NER and TCR-NER are similar.

## Genes
* CDK7 (120247948): cyclin-dependent kinase 7 isoform X1 [K02202; EC 2.7.11.22, 2.7.11.23]
* POLE (120224519): DNA polymerase epsilon catalytic subunit A [K02324; EC 2.7.7.7]
* POLE2 (120220262): DNA polymerase epsilon subunit 2 isoform X1 [K02325; EC 2.7.7.7]
* POLE3 (120237177): DNA polymerase epsilon subunit 3 [K02326; EC 2.7.7.7]
* POLD1 (120241563): DNA polymerase delta catalytic subunit [K02327; EC 2.7.7.7]
* POLD2 (120238904): DNA polymerase delta subunit 2 [K02328]
* POLR2A (120231378): DNA-directed RNA polymerase II subunit RPB1 [K03006; EC 2.7.7.6]
* POLR2L (120223438): DNA-directed RNA polymerases I, II, and III subunit RPABC5 [K03007]
* POLR2J (120239286): DNA-directed RNA polymerase II subunit RPB11-a [K03008]
* POLR2K (120232860): DNA-directed RNA polymerases I, II, and III subunit RPABC4 isoform X1 [K03009]
* POLR2B (120243031): DNA-directed RNA polymerase II subunit RPB2 [K03010; EC 2.7.7.6]
* POLR2C (120232135): DNA-directed RNA polymerase II subunit RPB3 [K03011]
* POLR2D (120245955): DNA-directed RNA polymerase II subunit RPB4 [K03012]
* POLR2E (120242415): DNA-directed RNA polymerases I, II, and III subunit RPABC1 [K03013]
* POLR2F (120241189): DNA-directed RNA polymerases I, II, and III subunit RPABC2 isoform X1 [K03014]
* POLR2G (120249165): DNA-directed RNA polymerase II subunit RPB7 [K03015]
* POLR2H (120238131): DNA-directed RNA polymerases I, II, and III subunit RPABC3 [K03016]
* POLR2I (120243512): DNA-directed RNA polymerase II subunit RPB9 isoform X1 [K03017]
* GTF2H1 (120234766): general transcription factor IIH subunit 1 [K03141]
* 120247942: general transcription factor IIH subunit 2 [K03142]
* GTF2H3 (120241394): general transcription factor IIH subunit 3 [K03143]
* GTF2H4 (120222665): general transcription factor IIH subunit 4 [K03144]
* POLD3 (120229632): DNA polymerase delta subunit 3 isoform X1 [K03504]
* POLD4 (120233916): DNA polymerase delta subunit 4 [K03505]
* POLE4 (120237005): DNA polymerase epsilon subunit 4 [K03506; EC 2.7.7.7]
* RBX1 (120234320): E3 ubiquitin-protein ligase RBX1 [K03868; EC 2.3.2.32]
* 120234672: E3 ubiquitin-protein ligase RBX1-like [K03868; EC 2.3.2.32]
* 120236827: E3 ubiquitin-protein ligase RBX1-like [K03868; EC 2.3.2.32]
* PCNA (120226610): proliferating cell nuclear antigen [K04802]
* CCNH (120224109): cyclin-H [K06634]
* RPA1 (120246322): replication protein A 70 kDa DNA-binding subunit isoform X1 [K07466]
* DDB2 (120228475): DNA damage-binding protein 2 isoform X1 [K10140]
* ERCC8 (120239505): DNA excision repair protein ERCC-8 isoform X1 [K10570]
* CUL4B (120223382): cullin-4B isoform X1 [K10609]
* CUL4A (120228328): cullin-4A [K10609]
* DDB1 (120246155): DNA damage-binding protein 1 [K10610]
* RPA2 (120231351): replication protein A 32 kDa subunit [K10739]
* RPA3 (120248471): replication protein A 14 kDa subunit [K10740]
* RPA4 (120224970): replication protein A 30 kDa subunit [K10741]
* LIG1 (120241883): DNA ligase 1 isoform X1 [K10747; EC 6.5.1.1, 6.5.1.6, 6.5.1.7]
* RFC1 (120228542): replication factor C subunit 1 isoform X1 [K10754]
* RFC4 (120238101): replication factor C subunit 4 [K10755]
* RFC2 (120247361): replication factor C subunit 2 [K10755]
* RFC3 (120236809): replication factor C subunit 3 [K10756]
* RFC5 (120244945): replication factor C subunit 5 [K10756]
* XPC (120247158): DNA repair protein complementing XP-C cells isoform X1 [K10838]
* RAD23B (120237269): UV excision repair protein RAD23 homolog B [K10839]
* RAD23A (120245289): UV excision repair protein RAD23 homolog A isoform X1 [K10839]
* CETN2 (120222746): centrin-2 isoform X1 [K10840]
* ERCC6 (120232783): DNA excision repair protein ERCC-6 isoform X1 [K10841]
* MNAT1 (120237453): CDK-activating kinase assembly factor MAT1 [K10842]
* ERCC3 (120245953): general transcription and DNA repair factor IIH helicase subunit XPB [K10843; EC 5.6.2.4]
* ERCC2 (120243582): general transcription and DNA repair factor IIH helicase subunit XPD [K10844; EC 5.6.2.3]
* GTF2H5 (120245166): general transcription factor IIH subunit 5 [K10845]
* ERCC5 (120247697): DNA repair protein complementing XP-G cells isoform X1 [K10846]
* XPA (120233496): DNA repair protein complementing XP-A cells isoform X1 [K10847]
* ERCC4 (120232720): DNA repair endonuclease XPF isoform X1 [K10848; EC 3.1.-.-]
* ERCC1 (120243406): DNA excision repair protein ERCC-1 isoform X1 [K10849]
* POLR2M (120230843): protein GRINL1A [K21987]
* UVSSA (120222533): UV-stimulated scaffold protein A [K23720]
